One subsystem of Chlorella Ohadii GEM (fayazsoleymani/c_ohadii_GEM), a genome-scale metabolic model of Chlorella ohadii: 8 reactions and 17 genes.

1. 3-Hydroxyanthranilate O-methyltransferase
   S-adenosyl-L-methionine + 3-hydroxyanthranilate → S-adenosyl-L-homocysteine + 3-Methoxyanthranilate  (cytoplasm)
   Genes: KAI7846222.1 or KAI7838547.1

2. 5-hydroxytryptamine:oxygen 2,3-dioxygenase (indole-decyclizing)
   oxygen + serotonin → Formyl-5-hydroxykynurenamine  (cytoplasm)
   Genes: KAI7843115.1

3. serotonin O-methyltransferase
   5-methyltetrahydropteroyl mono-L-glutamate + serotonin → 5-methoxytryptamine + 5,6,7,8-tetrahydrofolate  (cytoplasm)
   Genes: KAI7846222.1 or KAI7838547.1

4. melatonin:oxygen 2,3-dioxygenase (indole-decyclizing)
   melatonin + oxygen → N1-acetyl-N2-formyl-5-methoxykynuramine  (cytoplasm)
   Genes: KAI7843115.1

5. melatonin,NADPH---hemoprotein reductase:oxygen oxidoreductase
   [Reduced NADPH---hemoprotein reductase] + melatonin + oxygen → [Oxidized NADPH---hemoprotein reductase] + 6-hydroxymelatonin + H2O  (cytoplasm)
   Genes: KAI7836192.1 or KAI7836525.1 or KAI7840338.1 or KAI7841917.1

6. rxn02781
   S-adenosyl-L-methionine + xanthurenate → S-adenosyl-L-homocysteine + 8-Methoxykynurenate  (cytoplasm)
   Genes: KAI7846222.1 or KAI7838547.1

7. S-Adenosyl-L-methionine:N-acetylserotonin O-methyltransferase
   5-hydroxyindole acetate + S-adenosyl-L-methionine → S-adenosyl-L-homocysteine + 5-methoxyindole acetate  (cytoplasm)
   Genes: KAI7839004.1

8. 3-Hydroxykynurenamine:oxygen oxidoreductase(deaminating)(flavin-containing)_mitochondrion
   oxygen + 3-Hydroxykynurenamine → hydrogen peroxide + ammonia + 4,8-Dihydroxyquinoline  (mitochondrion)
   Genes: KAI7841213.1 or KAI7837241.1 or KAI7838052.1 or KAI7838053.1 or KAI7839402.1 or KAI7842303.1 or KAI7842911.1 or KAI7845494.1 or KAI7846465.1

Genes: KAI7846222.1, KAI7838547.1, KAI7843115.1, KAI7836192.1, KAI7836525.1, KAI7840338.1, KAI7841917.1, KAI7839004.1, KAI7841213.1, KAI7837241.1, KAI7838052.1, KAI7838053.1, KAI7839402.1, KAI7842303.1, KAI7842911.1, KAI7845494.1, KAI7846465.1

Subsystem: Tryptophan metabolism